# Protein homeostasis > ubiquitin-proteasome system > 26S proteasome > 19S regulatory particle > non-ATPase components > regulatory component RPN1

Organism: Secale cereale
Source: MapMan bin assignment (PLAZA 5.0)

Genes assigned to this bin (5):
- GWHGASIY031090
- GWHGASIY031106
- GWHGASIY040615
- GWHGASIY040616
- GWHGASIY040623

Identifier: 19.2.5.2.2.1
Parent bin: Protein homeostasis > ubiquitin-proteasome system > 26S proteasome > 19S regulatory particle > non-ATPase components
